Semaphorin interactions

Organism: Drosophila melanogaster
Source: Reactome R-DME-373755

Inferred computationally, by protein orthology, from the curated human pathway; names of forms and residue numbers follow that pathway's proteins.

Part of: Axon guidance
Child pathways:
- Sema3A PAK dependent Axon repulsion
- Sema4D in semaphorin signaling
- SEMA3A-Plexin repulsion signaling by inhibiting Integrin adhesion
- Other semaphorin interactions

Evidence (PubMed): 12593985, 18269210, 18374575, 16939971, 12471249

Members (sub-pathways included) (18): Cdep, Egfr, Hsp83, LIMK1, Lar, PIP5K59B, PlexB, Prm, Rho1, RhoGEF2, Rok, Sema1a, Sema1b, Sema2a, Sema2b, Sema5c, rhea, sktl